Molybdopterin biosynthesis in Hankyongella ginsenosidimutans W1-2-3

Genome GCF_005144965.1 (Alphaproteobacteria); 11 of 12 orthologous groups present.

- ModA, ABC-type molybdate transport system, periplasmic component (COG0725): E6W36_RS20205 (WP_281277429.1, 110 aa)
- ModB, ABC-type molybdate transport system, permease component (COG4149): E6W36_RS00825 (WP_222873457.1, 230 aa)
- ModC, ABC-type molybdate transport system, ATPase component (COG4148): E6W36_RS10525 (WP_281277534.1, 68 aa)
- MoaA, GTP 3',8-cyclase MoaA (COG2896; EC 4.1.99.22): E6W36_RS19700 (WP_246047811.1, 113 aa), E6W36_RS19705 (WP_246047813.1, 154 aa)
- MoaC, Molybdenum cofactor biosynthesis enzyme MoaC (COG0315; EC 4.6.1.17): E6W36_RS15715 (WP_222873202.1, 163 aa)
- MoaE, Molybdopterin synthase catalytic subunit MoaE (COG0314; EC 2.8.1.12): E6W36_RS14495 (WP_222873041.1, 150 aa), E6W36_RS15725 (WP_222873203.1, 58 aa)
- MoaD, Molybdopterin synthase sulfur carrier subunit MoaD (COG1977; EC 2.8.1.12): E6W36_RS14500 (WP_222873042.1, 84 aa), E6W36_RS15735 (WP_222873204.1, 83 aa)
- MobA, Molybdopterin-guanine dinucleotide biosynthesis protein A (COG0746; EC 2.7.7.77): E6W36_RS06635 (WP_246048202.1, 207 aa)
- ThiF, Molybdopterin biosynthesis adenylyltransferase (COG0476; EC 2.7.7.80): E6W36_RS04080 (WP_246048252.1, 257 aa)
- MoeA, Molybdopterin Mo-transferase (COG0303; EC 2.10.1.1): E6W36_RS01060 (WP_222873483.1, 532 aa), E6W36_RS15710 (WP_222873201.1, 398 aa), E6W36_RS19485 (WP_246047767.1, 43 aa), E6W36_RS19495 (WP_246047769.1, 92 aa), E6W36_RS19500 (WP_246047770.1, 261 aa)
- MoaB, Molybdopterin adenylyltransferase MoaB/MogA (COG0521; EC 2.7.7.75): E6W36_RS13440 (WP_222872915.1, 175 aa)
Not found in this genome: MobB (COG1763)
